Hexose metabolism in Tersicoccus phoenicis

Class: Carbohydrate metabolism. Proteins placed by automatic annotation (unreviewed entries).

Member: aldose 1-epimerase (EC 5.1.3.3). Genes: BKD30_05205 (A0A1R1LFS3)
  alpha-D-glucose = beta-D-glucose [RHEA:10264]
